Organism: Lupinus albus
Source: MapMan bin assignment (PLAZA 5.0)

PPP Fe-Zn-dependent families (74):
Lalb_Chr01g0013351, Lalb_Chr02g0143001, Lalb_Chr02g0143011, Lalb_Chr02g0146161, Lalb_Chr02g0149131, Lalb_Chr02g0149161, Lalb_Chr02g0150471, Lalb_Chr02g0155411, Lalb_Chr02g0157951, Lalb_Chr03g0028451, Lalb_Chr04g0250951, Lalb_Chr04g0251991, Lalb_Chr04g0260651, Lalb_Chr05g0217391, Lalb_Chr05g0224461, Lalb_Chr05g0229471, Lalb_Chr06g0163741, Lalb_Chr06g0166161, Lalb_Chr06g0168301, Lalb_Chr06g0168321, Lalb_Chr06g0169091, Lalb_Chr06g0171881, Lalb_Chr07g0186651, Lalb_Chr07g0187241, Lalb_Chr08g0230751,
Lalb_Chr08g0243811, Lalb_Chr09g0333001, Lalb_Chr10g0093701, Lalb_Chr10g0094721, Lalb_Chr10g0099901, Lalb_Chr10g0099911, Lalb_Chr10g0104801, Lalb_Chr10g0106801, Lalb_Chr10g0107191, Lalb_Chr11g0063961, Lalb_Chr11g0075651, Lalb_Chr12g0197641, Lalb_Chr12g0205361, Lalb_Chr13g0290301, Lalb_Chr13g0294091, Lalb_Chr13g0294971, Lalb_Chr13g0298401, Lalb_Chr13g0302261, Lalb_Chr13g0303761, Lalb_Chr14g0367781, Lalb_Chr14g0367791, Lalb_Chr14g0371251, Lalb_Chr14g0372861, Lalb_Chr16g0382631, Lalb_Chr16g0390291,
Lalb_Chr17g0337631, Lalb_Chr17g0342011, Lalb_Chr17g0346421, Lalb_Chr17g0348361, Lalb_Chr17g0348721, Lalb_Chr18g0045831, Lalb_Chr18g0058841, Lalb_Chr19g0136221, Lalb_Chr19g0139881, Lalb_Chr20g0114141, Lalb_Chr21g0309041, Lalb_Chr21g0311201, Lalb_Chr21g0311221, Lalb_Chr21g0315081, Lalb_Chr21g0317611, Lalb_Chr22g0349491, Lalb_Chr22g0351721, Lalb_Chr22g0361621, Lalb_Chr23g0277851, Lalb_Chr24g0396281, Lalb_Chr24g0397731, Lalb_Chr24g0402321, Lalb_Chr25g0280581, Lalb_Chr25g0287651

PPM/PP2C Mn/Mg-dependent families (99):
Lalb_Chr01g0003661, Lalb_Chr01g0005361, Lalb_Chr01g0011541, Lalb_Chr01g0012011, Lalb_Chr01g0013711, Lalb_Chr01g0016771, Lalb_Chr01g0019091, Lalb_Chr01g0020481, Lalb_Chr01g0023421, Lalb_Chr02g0143481, Lalb_Chr02g0144181, Lalb_Chr02g0145141, Lalb_Chr02g0147001, Lalb_Chr02g0147281, Lalb_Chr02g0147991, Lalb_Chr02g0153471, Lalb_Chr03g0026641, Lalb_Chr03g0029251, Lalb_Chr03g0030721, Lalb_Chr03g0043551, Lalb_Chr04g0252171, Lalb_Chr04g0258051, Lalb_Chr04g0260551, Lalb_Chr04g0260571, Lalb_Chr04g0263721,
Lalb_Chr04g0264581, Lalb_Chr05g0213501, Lalb_Chr05g0214871, Lalb_Chr05g0220591, Lalb_Chr05g0223201, Lalb_Chr06g0163711, Lalb_Chr06g0164671, Lalb_Chr06g0165301, Lalb_Chr06g0165901, Lalb_Chr06g0167161, Lalb_Chr06g0167571, Lalb_Chr06g0167601, Lalb_Chr06g0170621, Lalb_Chr07g0179471, Lalb_Chr07g0180981, Lalb_Chr07g0181851, Lalb_Chr07g0189001, Lalb_Chr07g0190911, Lalb_Chr08g0232431, Lalb_Chr08g0233651, Lalb_Chr08g0243871, Lalb_Chr08g0244551, Lalb_Chr08g0244931, Lalb_Chr09g0324771, Lalb_Chr09g0326791,
Lalb_Chr09g0329511, Lalb_Chr09g0334281, Lalb_Chr10g0102421, Lalb_Chr10g0103441, Lalb_Chr10g0104731, Lalb_Chr11g0063241, Lalb_Chr11g0063461, Lalb_Chr11g0074461, Lalb_Chr12g0200741, Lalb_Chr12g0200871, Lalb_Chr12g0207391, Lalb_Chr13g0298511, Lalb_Chr13g0298781, Lalb_Chr13g0301231, Lalb_Chr13g0303631, Lalb_Chr14g0361741, Lalb_Chr14g0366751, Lalb_Chr14g0368761, Lalb_Chr14g0375511, Lalb_Chr15g0077521, Lalb_Chr15g0084561, Lalb_Chr15g0089401, Lalb_Chr15g0090441, Lalb_Chr16g0376961, Lalb_Chr16g0380131,
Lalb_Chr17g0336441, Lalb_Chr17g0342191, Lalb_Chr17g0345201, Lalb_Chr17g0346361, Lalb_Chr18g0051711, Lalb_Chr18g0058641, Lalb_Chr19g0124161, Lalb_Chr19g0135151, Lalb_Chr20g0114911, Lalb_Chr20g0120781, Lalb_Chr20g0123021, Lalb_Chr21g0306351, Lalb_Chr21g0307041, Lalb_Chr21g0307251, Lalb_Chr21g0308171, Lalb_Chr21g0309761, Lalb_Chr21g0314551, Lalb_Chr22g0355181, Lalb_Chr22g0356471, Lalb_Chr23g0268131, Lalb_Chr23g0268181, Lalb_Chr23g0268851, Lalb_Chr24g0393661, Lalb_Chr25g0286261

MapMan bin: Protein modification > phosphorylation > protein serine/threonine phosphatase superfamily
Identifier: 18.4.25
Parent bin: Protein modification > phosphorylation
Child terms with annotated genes: Protein modification > phosphorylation > protein serine/threonine phosphatase superfamily > PPP Fe-Zn-dependent phosphatase families (74); Protein modification > phosphorylation > protein serine/threonine phosphatase superfamily > PPM/PP2C Mn/Mg-dependent phosphatase families (99)
